Hedgehog signaling pathway - fly - Melitaea cinxia (Glanville fritillary)
KEGG pathway mcix04341
Organism: Melitaea cinxia (Glanville fritillary) (Eukaryotes > Animals > Insects > Lepidoptera)
The steps and any description are KEGG's general ones. This genome's genes are matched to them by orthology.
Class: Environmental Information Processing > Signal transduction

Interactions and regulation (reference wiring, genes placed by orthology)
  Key: -> activation, -| inhibition, => induced expression, =| repressed expression, --- binding, -+- dissociation, ..> indirect effect, -/- lost interaction, ... state change.
  ptc -| 123660675 [SMO]
  hh --- boi
  hh -> ptc (binding/association)
  boi --- ptc
  Su(fu) --- ci
  cos --- ci; fu; Pka-C1 group (Pka-C1, 123669322 [PKA], 123670104 [PKA], 123670105 [PKA]); CKIalpha/gish/dco; sgg
  sgg -> ci (phosphorylation)
  CKIalpha/gish/dco -> ci (phosphorylation)
  Pka-C1 group -> ci (phosphorylation)
  Smurf -> ptc
  fu -| Su(fu)
  fu -> cos; ci (phosphorylation)
  Su(fu) -| ci
  cos --- 123660675 [SMO]
  CKIalpha/gish/dco -> 123660675 [SMO] (phosphorylation)
  Pka-C1 group -> 123660675 [SMO] (phosphorylation)
  Gprk2 -> 123660675 [SMO] (phosphorylation)
  The complex of slmb + Cul1 + SkpA + Roc1a ubiquitinates ci
  ci =| rdx/123662640 [SPOP]; ptc; dpp; Inv/123667887 [EN]
  The complex of Cul3 + rdx/123662640 [SPOP] ubiquitinates ci
  ci => rdx/123662640 [SPOP]; ptc; dpp; Inv/123667887 [EN]

Genes
  ptc (123657471): protein patched [K06225]
  123660675: protein smoothened-like [K06226]
  cos (123655561): kinesin-like protein costa [K06227]
  fu (123653602): serine/threonine-protein kinase fused [K06228; EC 2.7.11.1]
  Pka-C1 (123658454): cAMP-dependent protein kinase catalytic subunit 1 [K04345; EC 2.7.11.11]
  123669322: cAMP-dependent protein kinase catalytic subunit 1-like [K04345; EC 2.7.11.11]
  123670104: cAMP-dependent protein kinase catalytic subunit alpha-like [K04345; EC 2.7.11.11]
  123670105: cAMP-dependent protein kinase catalytic subunit 1-like [K04345; EC 2.7.11.11]
  CKIalpha (123665232): casein kinase I [K08957; EC 2.7.11.1]
  gish (123659085): casein kinase I [K08958; EC 2.7.11.1]
  dco (123657056): casein kinase I [K08960; EC 2.7.11.1]
  sgg (123660904): LOW QUALITY PROTEIN: glycogen synthase kinase-3 beta-like [K03083; EC 2.7.11.26]
  ci (123666548): transcriptional activator cubitus interruptus [K16799]
  Su(fu) (123666724): suppressor of fused homolog [K06229]
  slmb (123667259): F-box/WD repeat-containing protein 11 [K03362]
  Cul1 (123668004): cullin-1 [K03347]
  SkpA (123670211): S-phase kinase-associated protein 1 [K03094]
  Roc1a (123670207): RING-box protein 1A [K03868; EC 2.3.2.32]
  rdx (123655345): speckle-type POZ protein [K10523]
  123662640: speckle-type POZ protein-like [K10523]
  dpp (123655657): protein decapentaplegic [K04662]
  123667887: segmentation polarity homeobox protein engrailed-like [K09319]
  Inv (123667973): homeobox protein invected-like [K09319]
  hh (123654985): tiggy-winkle hedgehog protein [K06224]
  rasp (123657007): protein-cysteine N-palmitoyltransferase Rasp [K24678; EC 2.3.1.-]
  disp (123654593): protein dispatched [K24680]
  boi (123661215): LOW QUALITY PROTEIN: interference hedgehog-like [K20245]
  Smurf (123656962): E3 ubiquitin-protein ligase SMURF2 [K04678; EC 2.3.2.26]
  Gprk2 (123664931): G protein-coupled receptor kinase 2 [K08291; EC 2.7.11.16]
  Cul3 (123669449): cullin-3 isoform X1 [K03869]
